ABC transporters - Peribacillus frigoritolerans
KEGG pathway pfri02010
Organism: Peribacillus frigoritolerans (Prokaryotes > Bacteria > Bacilli > Peribacillus)
Genes are placed on KEGG's reference pathway by orthology. The organism may not use every step.
Class: Environmental Information Processing > Membrane transport

## Interactions and regulation (reference wiring, genes placed by orthology)
Sulfate/Thiosulfate is linked to the complex of L8956_06895 [cysA] + cysW + cysT (relation type not given).
Orthophosphate is linked to the complex of pstB + pstA + pstC + L8956_17130 [pstS] (relation type not given).
L-Glutamine is linked to the complex of L8956_03335 [glnQ]/L8956_03755 [glnQ] + L8956_03330 [glnP]/L8956_03750 [glnP] + L8956_03325 [glnH]/L8956_03745 [glnH] (relation type not given).
Teichoic acid is linked to the complex of tagH + L8956_25315 [tagG] (relation type not given).
Taurine is linked to L8956_09790 [tauC] (relation type not given).
Alkanesulfonate is linked to the complex of L8956_00310 [ssuB] group (L8956_00310 [ssuB], L8956_04250 [ssuB], L8956_06745 [ssuB], L8956_09785 [ssuB]) + ssuC/L8956_04255 [ssuC]/L8956_06750 [ssuC] + L8956_00295 [ssuA]/L8956_04245 [ssuA]/L8956_06755 [ssuA] (relation type not given).
L-Aspartate/L-Glutamate/L-Glutamine is linked to the complex of L8956_13395 [peb1A] + L8956_13385 [peb1B]/L8956_13390 [peb1B] + L8956_13400 [peb1C] (relation type not given).
Hemine is linked to the complex of L8956_02640 [hrtA] + L8956_02635 [hrtB] (relation type not given).
Spermidine/Putrescine is linked to the complex of L8956_01165 [potA] + L8956_01170 [potB] + L8956_01175 [potC] + L8956_01180 [potD] (relation type not given).
Fe3+ is linked to the complex of L8956_03355 [afuC]/L8956_19375 [afuC] + L8956_03360 [afuB]/L8956_19370 [afuB] + L8956_03350 [afuA]/L8956_19365 [afuA] (relation type not given).
Molybdate is linked to the complex of modB + modA (relation type not given).
L-Cystine is linked to the complex of L8956_03635 [tcyC] + L8956_03640 [tcyB] + L8956_03645 [tcyA] (relation type not given).
L-Cystine is linked to the complex of L8956_03445 [tcyN] + L8956_03440 [tcyM] + L8956_03435 [tcyL] + L8956_03430 [tcyK] (relation type not given).
Bacitracin is linked to the complex of L8956_03605 [bceA]/L8956_19340 [bceA] + L8956_03610 [bceB]/L8956_19345 [bceB] (relation type not given).
L-Arginine/L-Lysine/L-Histidine is linked to the complex of L8956_16705 [artP] + L8956_16700 [artQ] + L8956_16695 [artR] (relation type not given).
S-Methyl-L-cysteine is linked to the complex of L8956_23420 [yxeO] + L8956_23415 [yxeN] + L8956_23410 [yxeM] (relation type not given).
Maltose/Maltodextrin is linked to ugpC (relation type not given).
Betaine/Choline/L-Proline is linked to the complex of L8956_02040 [proV] + L8956_02050 [proX] (relation type not given).
Betaine/Choline/L-Proline is linked to the complex of L8956_12965 [opuA] + L8956_12950 [opuBD]/L8956_12960 [opuBD] + L8956_12955 [opuC] (relation type not given).
Galactose oligosaccharide/Cyclomaltodextrin/Maltodextrin is linked to the complex of ugpC + L8956_06305 [cycB] (relation type not given).
L-Valine/L-Leucine/L-Isoleucine is linked to the complex of L8956_11625 [livF]/L8956_17915 [livF]/L8956_17940 [livF] + L8956_11620 [livG]/L8956_17920 [livG]/L8956_17945 [livG] + L8956_11615 [livM]/L8956_17925 [livM]/L8956_17950 [livM] + L8956_11610 [livH]/L8956_17930 [livH]/L8956_17955 [livH] + L8956_11630 [livK]/L8956_17935 [livK]/L8956_17960 [livK] (relation type not given).
Melibiose/Raffinose/Isomaltotriose is linked to the complex of ugpC + L8956_15565 [msmG] + L8956_15570 [msmF] + L8956_15575 [msmE] (relation type not given).
Mannitol/D-Sorbitol is linked to ugpC (relation type not given).
D-Methionine is linked to the complex of L8956_03470 [metN] group (L8956_03470 [metN], L8956_05890 [metN], L8956_20685 [metN], L8956_21090 [metN], L8956_24600 [metN]) + L8956_03475 [metI] group (L8956_03475 [metI], L8956_05885 [metI], L8956_20680 [metI], L8956_21085 [metI], L8956_24595 [metI]) + L8956_03465 [metQ] group (L8956_03465 [metQ], L8956_03480 [metQ], L8956_05880 [metQ], L8956_20675 [metQ], L8956_21080 [metQ], L8956_24590 [metQ]) (relation type not given).
Sucrose/Maltose/alpha,alpha-Trehalose is linked to ugpC (relation type not given).
Oligopeptide is linked to the complex of L8956_13470 [oppF] + L8956_13475 [oppD] + L8956_13485 [oppB] + L8956_13490 [oppA] (relation type not given).
Dipeptide is linked to L8956_13480 [dppC] (relation type not given).
Nickel(2+) is linked to the complex of nikE + nikD + nikC + nikB + nikA (relation type not given).
Cellobiose is linked to ugpC (relation type not given).
alpha-1,5-L-Arabinobiose/alpha-1,5-L-Arabinotriose/alpha-1,5-L-Arabinotetraose is linked to ugpC (relation type not given).
Chitobiose is linked to ugpC (relation type not given).
Fe(III)dicitrate is linked to the complex of L8956_21135 [fecB] + L8956_21130 [fecC] + L8956_21120 [fecE] + L8956_21125 [fecD] (relation type not given).
D-Glucose/D-Mannose is linked to ugpC (relation type not given).
Adenosine/Inosine/Uridine is linked to the complex of L8956_08580 [bmpA] + L8956_08595 [nupC] + L8956_08585 [nupA] + L8956_08590 [nupB] (relation type not given).
Zinc cation is linked to the complex of L8956_17205 [znuC] + L8956_17200 [znuB] + L8956_23610 [znuA] (relation type not given).
Zinc cation/Manganese/Fe2+ is linked to the complex of L8956_24680 [troB] + L8956_24670 [troD] + L8956_24675 [troC] + L8956_24685 [troA] (relation type not given).
AI-2/D-Ribose/D-Xylose is linked to the complex of L8956_22150 [rbsA]/L8956_26285 [rbsA] + rbsC/L8956_22145 [rbsC] + rbsB/L8956_22155 [rbsB] (relation type not given).
Cobalt ion is linked to the complex of cbiQ + L8956_11250 [cbiM] + L8956_11235 [cbiO] + L8956_11245 [cbiN] (relation type not given).
Nickel is linked to the complex of cbiQ + L8956_11250 [cbiM] + L8956_11235 [cbiO] (relation type not given).
Biotin is linked to L8956_14455 [bioY]/L8956_23240 [bioY] (relation type not given).
Biotin is linked to the complex of L8956_00855 [ecfT]/L8956_11420 [ecfT] + L8956_00845 [ecfA1] + L8956_14455 [bioY]/L8956_23240 [bioY] + L8956_00850 [ecfA2] (relation type not given).

## Genes
L8956_06880: sulfate ABC transporter substrate-binding protein [K23163]
cysT (L8956_06885): sulfate ABC transporter permease subunit CysT [K02046]
cysW (L8956_06890): sulfate ABC transporter permease subunit CysW [K02047]
L8956_06895: sulfate/molybdate ABC transporter ATP-binding protein [K02045; EC 7.3.2.3]
L8956_09790: ABC transporter permease [K15552]
L8956_00295: sulfonate ABC transporter substrate-binding protein [K15553]
L8956_04245: aliphatic sulfonate ABC transporter substrate-binding protein [K15553]
L8956_06755: aliphatic sulfonate ABC transporter substrate-binding protein [K15553]
ssuC (L8956_00305): aliphatic sulfonate ABC transporter permease SsuC [K15554]
L8956_04255: ABC transporter permease [K15554]
L8956_06750: ABC transporter permease [K15554]
L8956_00310: ATP-binding cassette domain-containing protein [K15555; EC 7.6.2.14]
L8956_04250: ABC transporter ATP-binding protein [K15555; EC 7.6.2.14]
L8956_06745: ABC transporter ATP-binding protein [K15555; EC 7.6.2.14]
L8956_09785: ABC transporter ATP-binding protein [K15555; EC 7.6.2.14]
modA (L8956_23210): molybdate ABC transporter substrate-binding protein [K02020]
modB (L8956_05540): molybdate ABC transporter permease subunit [K02018]
L8956_03350: extracellular solute-binding protein [K02012]
L8956_19365: extracellular solute-binding protein [K02012]
L8956_03360: iron ABC transporter permease [K02011]
L8956_19370: ABC transporter permease subunit [K02011]
L8956_03355: ABC transporter ATP-binding protein [K02010; EC 7.2.2.7]
L8956_19375: ABC transporter ATP-binding protein [K02010; EC 7.2.2.7]
L8956_01180: ABC transporter substrate-binding protein [K11069]
L8956_01175: ABC transporter permease [K11070]
L8956_01170: ABC transporter permease [K11071]
L8956_01165: ABC transporter ATP-binding protein [K11072; EC 7.6.2.11]
L8956_02050: glycine/betaine ABC transporter [K02002]
L8956_02040: glycine betaine/L-proline ABC transporter ATP-binding protein [K02000; EC 7.6.2.9]
L8956_12955: osmoprotectant ABC transporter substrate-binding protein [K05845]
L8956_12950: ABC transporter permease [K05846]
L8956_12960: ABC transporter permease [K05846]
L8956_12965: betaine/proline/choline family ABC transporter ATP-binding protein [K05847; EC 7.6.2.9]
ugpC (L8956_05860): sn-glycerol-3-phosphate ABC transporter ATP-binding protein UgpC [K10112; EC 7.5.2.-]
L8956_06305: extracellular solute-binding protein [K15770]
L8956_15575: extracellular solute-binding protein [K10117]
L8956_15570: sugar ABC transporter permease [K10118]
L8956_15565: carbohydrate ABC transporter permease [K10119]
L8956_08580: BMP family protein [K07335]
L8956_08590: ABC transporter permease [K23535]
L8956_08595: ABC transporter permease [K23536]
L8956_08585: ABC transporter ATP-binding protein [K23537]
L8956_22155: substrate-binding domain-containing protein [K10439]
rbsB (L8956_26275): ribose ABC transporter substrate-binding protein RbsB [K10439]
L8956_22145: ribose ABC transporter permease [K10440]
rbsC (L8956_26280): ribose ABC transporter permease [K10440]
L8956_22150: sugar ABC transporter ATP-binding protein [K10441; EC 7.5.2.7]
L8956_26285: sugar ABC transporter ATP-binding protein [K10441; EC 7.5.2.7]
rbsD (L8956_26290): D-ribose pyranase [K06726; EC 5.4.99.62]
L8956_17130: PstS family phosphate ABC transporter substrate-binding protein [K02040]
pstC (L8956_17125): phosphate ABC transporter permease subunit PstC [K02037]
pstA (L8956_17120): phosphate ABC transporter permease PstA [K02038]
pstB (L8956_17115): phosphate ABC transporter ATP-binding protein PstB [K02036; EC 7.3.2.1]
L8956_03325: transporter substrate-binding domain-containing protein [K10036]
L8956_03745: basic amino acid ABC transporter substrate-binding protein [K10036]
L8956_03330: amino acid ABC transporter permease [K10037]
L8956_03750: amino acid ABC transporter permease [K10037]
L8956_03335: amino acid ABC transporter ATP-binding protein [K10038; EC 7.4.2.1]
L8956_03755: amino acid ABC transporter ATP-binding protein [K10038; EC 7.4.2.1]
L8956_13395: transporter substrate-binding domain-containing protein [K10039]
L8956_13385: amino acid ABC transporter permease [K10040]
L8956_13390: amino acid ABC transporter permease [K10040]
L8956_13400: amino acid ABC transporter ATP-binding protein [K10041; EC 7.4.2.1]
L8956_03645: amino acid ABC transporter substrate-binding protein [K02424]
L8956_03640: amino acid ABC transporter permease [K10009]
L8956_03635: amino acid ABC transporter ATP-binding protein [K10010; EC 7.4.2.1]
L8956_03430: amino acid ABC transporter substrate-binding protein [K16957]
L8956_03435: amino acid ABC transporter permease [K16958]
L8956_03440: amino acid ABC transporter permease [K16959]
L8956_03445: amino acid ABC transporter ATP-binding protein [K16960; EC 7.4.2.1]
L8956_23410: amino acid ABC transporter substrate-binding protein [K16961]
L8956_23415: amino acid ABC transporter permease [K16962]
L8956_23420: amino acid ABC transporter ATP-binding protein [K16963]
L8956_16705: transporter substrate-binding domain-containing protein [K23059]
L8956_16700: amino acid ABC transporter permease [K17077]
L8956_16695: amino acid ABC transporter ATP-binding protein [K23060; EC 7.4.2.1]
L8956_11630: ABC transporter substrate-binding protein [K01999]
L8956_17935: ABC transporter substrate-binding protein [K01999]
L8956_17960: ABC transporter substrate-binding protein [K01999]
L8956_11610: branched-chain amino acid ABC transporter permease [K01997]
L8956_17930: branched-chain amino acid ABC transporter permease [K01997]
L8956_17955: branched-chain amino acid ABC transporter permease [K01997]
L8956_11615: branched-chain amino acid ABC transporter permease [K01998]
L8956_17925: branched-chain amino acid ABC transporter permease [K01998]
L8956_17950: branched-chain amino acid ABC transporter permease [K01998]
L8956_11620: ABC transporter ATP-binding protein [K01995]
L8956_17920: ABC transporter ATP-binding protein [K01995]
L8956_17945: ABC transporter ATP-binding protein [K01995]
L8956_11625: ABC transporter ATP-binding protein [K01996]
L8956_17915: ABC transporter ATP-binding protein [K01996]
L8956_17940: ABC transporter ATP-binding protein [K01996]
L8956_03465: MetQ/NlpA family ABC transporter substrate-binding protein [K02073]
L8956_03480: MetQ/NlpA family ABC transporter substrate-binding protein [K02073]
L8956_05880: MetQ/NlpA family ABC transporter substrate-binding protein [K02073]
L8956_20675: MetQ/NlpA family ABC transporter substrate-binding protein [K02073]
L8956_21080: MetQ/NlpA family ABC transporter substrate-binding protein [K02073]
L8956_24590: MetQ/NlpA family ABC transporter substrate-binding protein [K02073]
L8956_03475: ABC transporter permease [K02072]
L8956_05885: ABC transporter permease [K02072]
L8956_20680: ABC transporter permease [K02072]
L8956_21085: ABC transporter permease [K02072]
L8956_24595: ABC transporter permease [K02072]
L8956_03470: methionine ABC transporter ATP-binding protein [K02071]
L8956_05890: methionine ABC transporter ATP-binding protein [K02071]
L8956_20685: methionine ABC transporter ATP-binding protein [K02071]
L8956_21090: methionine ABC transporter ATP-binding protein [K02071]
L8956_24600: methionine ABC transporter ATP-binding protein [K02071]
L8956_13490: peptide ABC transporter substrate-binding protein [K15580]
L8956_13485: ABC transporter permease [K15581]
L8956_13475: ABC transporter ATP-binding protein [K15583]
L8956_13470: ATP-binding cassette domain-containing protein [K10823]
L8956_13480: ABC transporter permease [K16201]
nikA (L8956_01690): nickel ABC transporter substrate-binding protein [K15584]
nikB (L8956_01695): nickel ABC transporter permease subunit NikB [K15585]
nikC (L8956_01700): nickel ABC transporter permease subunit NikC [K15586]
nikD (L8956_01705): nickel import ATP-binding protein NikD [K15587; EC 7.2.2.11]
nikE (L8956_01710): nickel import ATP-binding protein NikE [K10824; EC 7.2.2.11]
L8956_21135: Fe(3+) dicitrate ABC transporter substrate-binding protein [K23181]
L8956_21125: iron ABC transporter permease [K23182]
L8956_21130: iron ABC transporter permease [K23183]
L8956_21120: ABC transporter ATP-binding protein [K23184; EC 7.2.2.18]
L8956_23610: zinc ABC transporter substrate-binding protein [K09815]
L8956_17200: metal ABC transporter permease [K09816]
L8956_17205: metal ABC transporter ATP-binding protein [K09817; EC 7.2.2.20]
L8956_24685: zinc ABC transporter substrate-binding protein [K11707]
L8956_24675: metal ABC transporter permease [K11708]
L8956_24670: metal ABC transporter permease [K11709]
L8956_24680: metal ABC transporter ATP-binding protein [K11710; EC 7.2.2.5]
L8956_11245: energy-coupling factor ABC transporter substrate-binding protein [K02009]
L8956_11250: energy-coupling factor ABC transporter permease [K02007]
cbiQ (L8956_11240): cobalt ECF transporter T component CbiQ [K02008]
L8956_11235: ATP-binding cassette domain-containing protein [K02006]
L8956_14455: biotin transporter BioY [K03523]
L8956_23240: biotin transporter BioY [K03523]
L8956_00855: energy-coupling factor transporter transmembrane protein EcfT [K16785]
L8956_11420: energy-coupling factor transporter transmembrane protein EcfT [K16785]
L8956_00845: energy-coupling factor ABC transporter ATP-binding protein [K16786; EC 7.-.-.-]
L8956_00850: energy-coupling factor ABC transporter ATP-binding protein [K16787; EC 7.-.-.-]
L8956_25315: ABC transporter permease [K09692]
tagH (L8956_25310): teichoic acids export ABC transporter ATP-binding subunit TagH [K09693; EC 7.5.2.4]
L8956_02635: ABC transporter permease [K09813]
L8956_02640: ABC transporter ATP-binding protein [K09814; EC 7.6.2.-]
L8956_03610: ABC transporter permease [K11632]
L8956_19345: ABC transporter permease [K11632]
L8956_03605: ABC transporter ATP-binding protein [K11631]
L8956_19340: ABC transporter ATP-binding protein [K11631]
ftsX (L8956_25185): permease-like cell division protein FtsX [K09811]
ftsE (L8956_25190): cell division ATP-binding protein FtsE [K09812]
L8956_07150: DUF6449 domain-containing protein [K16919]
L8956_07145: ABC transporter ATP-binding protein [K16921]
L8956_05825: ATP-binding cassette domain-containing protein [K18889]
L8956_05830: ABC transporter ATP-binding protein/permease [K18890]
L8956_01050: ABC transporter ATP-binding protein/permease [K18104; EC 7.6.2.2]
L8956_02935: ABC transporter ATP-binding protein/permease [K18887]
L8956_10825: ABC transporter ATP-binding protein/permease [K18887]
L8956_02940: ABC transporter ATP-binding protein/permease [K18888]
L8956_10820: ABC transporter ATP-binding protein/permease [K18888]
abc-f (L8956_09530): ABC-F type ribosomal protection protein [K18231]
abc-f (L8956_09850): ABC-F type ribosomal protection protein [K18231]
